Organism: Brachypodium distachyon
Source: MapMan bin assignment (PLAZA 5.0)

Genes assigned to this bin (6):
- LOC100828057 (vacuolar-sorting receptor 1)
- LOC100841921 (vacuolar-sorting receptor 6)
- LOC100827220 (vacuolar-sorting receptor 1)
- LOC100825752 (vacuolar-sorting receptor 1)
- LOC100832568 (vacuolar-sorting receptor 1)
- LOC100827132 (vacuolar-sorting receptor 7)

MapMan bin: Vesicle trafficking > post-Golgi trafficking > vacuolar protein sorting > lytic vacuole sorting receptor (VSR)
Identifier: 22.3.3.1
Parent bin: Vesicle trafficking > post-Golgi trafficking > vacuolar protein sorting
